Tetrahydrofolate interconversion in Gomphillus americanus

Class: One-carbon metabolism. Proteins placed by automatic annotation (unreviewed entries).

Member: glycine hydroxymethyltransferase (EC 2.1.2.1). Genes: GOMPHAMPRED_008038 (A0A8H3EW91), GOMPHAMPRED_008332 (A0A8H3EYP5)
  (6R)-5,10-methylene-5,6,7,8-tetrahydrofolate + glycine + H2O = (6S)-5,6,7,8-tetrahydrofolate + L-serine [RHEA:15481]
Member: formate--tetrahydrofolate ligase (EC 6.3.4.3). Genes: GOMPHAMPRED_001324 (A0A8H3F5N3)
  (6S)-5,6,7,8-tetrahydrofolate + formate + ATP = (6R)-10-formyltetrahydrofolate + ADP + phosphate [RHEA:20221]
Other members. Genes: GOMPHAMPRED_006188 (A0A8H3EJX8), GOMPHAMPRED_008061 (A0A8H3EY15)
